DNA replication in Algoriphagus lacus

Class: Genetic information processing. Proteins placed by automatic annotation (unreviewed entries).

Member: ribonucleoside-diphosphate reductase (EC 1.17.4.1). Genes: D0X99_04145 (A0A418PTX4), D0X99_05470 (A0A418PUG5)
  a 2'-deoxyribonucleoside 5'-diphosphate + [thioredoxin]-disulfide + H2O = a ribonucleoside 5'-diphosphate + [thioredoxin]-dithiol [RHEA:23252]
Other members. Genes: D0X99_04150 (A0A418PTQ9)
